One subsystem of Zymoseptoria_brevis_gca_000966595.ASM96659v1-M-810.5470989024957 (icakin/zt-temperature-prothioconazole), a genome-scale metabolic model of Zymoseptoria brevis: 14 reactions and 4 genes.
The model file names no subsystems; reactions are grouped by the subsystem or pathway that their identifiers have in BiGG, VMH, KEGG or MetaCyc, so a group may be only a fragment of its pathway.

reaction | equation | compartment | EC | gene rule | PMID
3-oxoacyl-[acyl-carrier-protein] reductase (1.1.1.100) | 3-oxo-decanoyl-[acp] + NADPH(4-) + H+ -> (R)-3-hydroxy-decanoyl-[acp] + NADP(3-) | cytosol | 1.1.1.100 | KJX92359 or KJX98098 or KJX99297 | -
3-oxoacyl-[acyl-carrier-protein] reductase (1.1.1.100) | 3-oxo-dodecanoyl-[acp] + NADPH(4-) -> (R)-3-hydroxy-dodecanoyl-[acp] + 2 H+ + NADP(3-) | cytosol | 1.1.1.100 | KJX92359 or KJX98098 or KJX99297 | -
3-oxoacyl-[acyl-carrier-protein] reductase (1.1.1.100) | 3-oxo-hexadecanoyl-[acp] + NADPH(4-) -> (R)-3-hydroxy-palmitoyl-[acp] + 3 H+ + NADP(3-) | cytosol | 1.1.1.100 | KJX92359 or KJX98098 or KJX99297 | -
3-oxoacyl-[acyl-carrier-protein] reductase (1.1.1.100) | 3-oxo-stearoyl-[acp] + NADPH(4-) -> (R)-3-hydroxy-stearoyl-[acp] + H+ + NADP(3-) | cytosol | 1.1.1.100 | KJX92359 or KJX98098 or KJX99297 | -
3-oxoacyl-[acyl-carrier-protein] reductase (1.1.1.100) | 3-oxo-tetradecanoyl-[acp] + NADPH(4-) -> (R)-3-hydroxy-tetradecanoyl-[acp] + H+ + NADP(3-) | cytosol | 1.1.1.100 | KJX92359 or KJX98098 or KJX99297 | -
3-oxoacyl-[acyl-carrier-protein] reductase (1.1.1.100) | 3-oxo-hexanoyl-[acp] + NADPH(4-) + H+ -> (R)-3-hydroxy-hexanoyl-[acp] + NADP(3-) | cytosol | 1.1.1.100 | KJX92359 or KJX98098 or KJX99297 | -
3-hydroxyacyl-[acyl-carrier-protein] dehydratase (4.2.1.59) | (R)-3-hydroxy-hexanoyl-[acp] + 2 H+ -> H2O + (2E)-hexenoyl-[acp] | cytosol | 2.3.1.86, 4.2.1.59 | KJX94670 | -
3-oxoacyl-[acyl-carrier-protein] reductase (1.1.1.100) | 3-oxo-hexanoyl-[acp] + NADPH(4-) + H+ -> (R)-3-hydroxy-hexanoyl-[acp] + NADP(3-) | mitochondrion | 1.1.1.100 | KJX92359 or KJX98098 or KJX99297 | -
3-hydroxyacyl-[acyl-carrier-protein] dehydratase (4.2.1.59) | (R)-3-hydroxy-hexanoyl-[acp] + 2 H+ -> H2O + (2E)-hexenoyl-[acp] | mitochondrion | 2.3.1.86, 4.2.1.59 | KJX94670 | -
3-oxoacyl-[acyl-carrier-protein] reductase (1.1.1.100) | 3-oxo-octanoyl-[acp] + NADPH(4-) + H+ -> (R)-3-hydroxy-octanoyl-[acp] + NADP(3-) | cytosol | 1.1.1.100 | KJX92359 or KJX98098 or KJX99297 | -
3-hydroxyacyl-[acyl-carrier-protein] dehydratase (4.2.1.59) | (R)-3-hydroxy-octanoyl-[acp] + 2 H+ -> H2O + (2E)-octenoyl-[acp] | cytosol | 2.3.1.86, 4.2.1.59 | KJX94670 | -
3-hydroxyacyl-[acyl-carrier-protein] dehydratase (4.2.1.59) | (R)-3-hydroxy-butanoyl-[acp] + 2 H+ -> (2E)-butenoyl-[acp] + H2O | cytosol | 2.3.1.86, 4.2.1.59 | KJX94670 | -
3-hydroxyacyl-[acyl-carrier-protein] dehydratase (4.2.1.59) | 3-hydroxyglutarate-methylester-[acp] -> (2E)-glutarate-methylester-[acp] + H2O | cytosol | 2.3.1.86, 4.2.1.59 | KJX94670 | -
3-hydroxyacyl-[acyl-carrier-protein] dehydratase (4.2.1.59) | 3-hydroxypimelate-methylester-[acp] -> (2E)-pimelate-methylester-[acp] + H2O | cytosol | 2.3.1.86, 4.2.1.59 | KJX94670 | -

Subsystem: fatty acid elongation -- saturated